MapMan bin: Protein homeostasis > ubiquitin-proteasome system > ubiquitin-fold protein deconjugation
Species: Cucumis sativus
Database: MapMan bin assignment (MapMan store resource 536)
Identifier: 19.2.3
Parent bin: Protein homeostasis > ubiquitin-proteasome system
Child terms with annotated genes: Protein homeostasis > ubiquitin-proteasome system > ubiquitin-fold protein deconjugation > ubiquitin deconjugation (36); Protein homeostasis > ubiquitin-proteasome system > ubiquitin-fold protein deconjugation > SUMO deconjugation (7); Protein homeostasis > ubiquitin-proteasome system > ubiquitin-fold protein deconjugation > RUB deconjugation (13); Protein homeostasis > ubiquitin-proteasome system > ubiquitin-fold protein deconjugation > UFM deconjugation (1)

Protein homeostasis > ubiquitin-proteasome system > ubiquitin-fold protein deconjugation > ubiquitin deconjugation (36):
csav3_5g035670, csav3_4g023260, csav3_6g039810, csav3_2g030350, csav3_5g036120, csav3_2g017830, csav3_3g039090, csav3_7g028820, csav3_3g035880, csav3_4g036430, csav3_7g021800, csav3_4g036280, csav3_7g034900, csav3_5g030440, csav3_4g007730, csav3_3g002450, csav3_3g034200, csav3_1g013030, csav3_6g014120, csav3_5g006240, csav3_1g015050, csav3_3g020100, csav3_4g032270, csav3_3g047940, csav3_2g007460,
csav3_4g008890, csav3_3g038420, csav3_3g010910, csav3_3g038160, csav3_6g043380, csav3_2g003240, csav3_5g040570, csav3_6g038640, csav3_2g031540, csav3_5g001580, csav3_4g002250

Protein homeostasis > ubiquitin-proteasome system > ubiquitin-fold protein deconjugation > SUMO deconjugation (7):
csav3_3g029920 csav3_7g025890 csav3_1g009310 csav3_2g030290 csav3_7g006900 csav3_6g022290 csav3_5g031600

Protein homeostasis > ubiquitin-proteasome system > ubiquitin-fold protein deconjugation > RUB deconjugation (13):
- csav3_6g001150
- csav3_3g045000
- csav3_2g031440
- csav3_ung234370
- csav3_5g040570
- csav3_4g017290
- csav3_7g021250
- csav3_3g009220
- csav3_6g037290
- csav3_6g008580
- csav3_4g023170
- csav3_6g021480
- csav3_3g002450

Protein homeostasis > ubiquitin-proteasome system > ubiquitin-fold protein deconjugation > UFM deconjugation (1):
- csav3_1g009140
